Organism: Arabidopsis thaliana Ler
Source: LerCyc enzyme list, placed on PMN pathways by enzyme name (computationally predicted pathway/genome database)

Reaction steps:
1. a palmitoleoyl-[acp] + a malonyl-[acp] + H+ => an (11Z)-3-oxooctadec-11-enoyl-[acp] + CO2 + a soluble [acyl-carrier protein] (EC 2.3.1.179)
   enzyme: 3-oxo-cis-vaccenoyl-[acp] synthase, encoded by GENE-AXX17_AT1G69350
2. an (11Z)-3-oxooctadec-11-enoyl-[acp] + NADPH + H+ => a (3R,11Z)-3-hydroxyoctadec-11-enoyl-[acp] + NADP+ (EC 1.1.1.100)
   no enzyme is linked to this step in the database
3. a (3R,11Z)-3-hydroxyoctadec-11-enoyl-[acp] => a (2E,11Z)-octadeca-2,11-dienoyl-[acp] + H2O (EC 4.2.1.59)
   no enzyme is linked to this step in the database
4. a (2E,11Z)-octadeca-2,11-dienoyl-[acp] + NADH + H+ => a cis-vaccenoyl-[acp] + NAD+ (EC 1.3.1.9)
   no enzyme is linked to this step in the database
5. a cis-vaccenoyl-[acp] + H2O => cis-vaccenate + a soluble [acyl-carrier protein] + H+ (EC 3.1.2.14; location: periplasm (sensu Gram-negative Bacteria), cytosol)
   no enzyme is linked to this step in the database

Genes (1): GENE-AXX17_AT1G69350

This is the pathway cis-vaccenate biosynthesis

Identifier: PWY-5973
Synonyms: cis vaccenic acid acid biosynthesis
Pathway class: Unsaturated Fatty Acid Biosynthesis
Linked pathways: a palmitoleoyl-[acp] -> palmitoleate biosynthesis I (from (5Z)-dodec-5-enoate); a cis-vaccenoyl-[acp] -> CDP-diacylglycerol biosynthesis II
Evidence in the reference record: experimental

Summary (from the reference record of this pathway):
The only unsaturated fatty acids found in Escherichia coli, palmitoleate and cis-vaccenate, comprise about one-half the fatty acid content of the organism. The proportion of unsaturated fatty acids is known to increase in Escherichia coli with lower growth temperature, a phenomenon found in most organisms that provides a mechanism for adjusting the lipid phase transition of the membrane phospholipids to differing temperatures. β-ketoacyl-ACP synthase II is the only enzyme that can catalyze the conversion of palmitoleate to cis-vaccenate, and is believed to play a major role in the thermal regulation of fatty acid composition of the membrane phospholipids of Escherichia coli [PMID 6988423]. β-ketoacyl-ACP synthase II is one of three β-ketoacyl-ACP synthases (KAS) in Escherichia coli: β-ketoacyl-ACP synthase I, β-ketoacyl-ACP synthase II and β-ketoacyl-ACP synthase III, encoded by fabB, fabF and fabH, respectively. It has been shown that β-ketoacyl-ACP synthase II is more active at low temperatures (relative to the overall rate of fatty acid synthesis) than at high temperatures [PMID 7002930]. This relative increase results in the production of cis-vaccenate rather than palmitoleate. Furthermore, because the former (but not the later) can be incorporated into both positions of sn-glycerol 3-phosphate, the synthesis of diunsaturated phospholipids occurs and the thermotrophic phase transition of the membrane phospholipids is lowered [PMID 6988423]. Some plant species such as Asclepias syriaca and Dolichandra unguis-cati (Doxantha unguis-cati L.) produce relatively high levels of palmitoleate and cis-vaccenate in their seed oils. The plastidal synthesis of cis-vaccenate from palmitoleate via KASII is thought to be similar to that of the Escherichia coli pathway (in [PMID 20943853]). KAS II enzymes (EC 2.3.1.179) have been characterized in Brassica napus [PMID 11442062] and Spinacia oleracea [PMID 6756317], and a NADH-dependent enoyl-ACP reductase (EC 1.3.1.9) has been characterized in these and several other plant species [PMID 6756317, 1912503, 7075600, 7125663].
